One subsystem of EMBL GEMs Deinococcus misasensis DSM 22328, a genome-scale metabolic model of Deinococcus misasensis DSM 22328: 5 reactions and 6 genes.
The model file names no subsystems; reactions are grouped by the subsystem or pathway that their identifiers have in BiGG, VMH, KEGG or MetaCyc, so a group may be only a fragment of its pathway.

reaction | equation | compartment | EC | gene rule | PMID
Glucan hydrolysis by beta-1,4- and beta-1,3 glucosidase | 3 H2O + Beta-1,3/1,4-glucan (Barley, n=4, Glc beta1->3,4 Glc) → 4 D-Glucose | cytosol | - | WP_034335517.1 or WP_034343206.1 or WP_051964824.1 or WP_084571607.1 | -
Glucan hydrolysis by beta-1,4- and beta-1,3 glucosidase | 5 H2O + Beta-1,3/1,4-glucan (Barley, n=6, Glc beta1->3,4 Glc) → 6 D-Glucose | cytosol | - | WP_034335517.1 or WP_034343206.1 or WP_051964824.1 or WP_084571607.1 | -
Glucan hydrolysis by beta-1,4- and beta-1,3 glucosidase | 249 H2O + Beta-1,3/1,4-glucan (Barley, n=1500, Glc beta1->3,4 Glc) → 250 Beta-1,3/1,4-glucan (Barley, n=6, Glc beta1->3,4 Glc) | extracellular space | - | WP_051963945.1 or WP_051964194.1 | -
Glucan hydrolysis by beta-1,4- and beta-1,3 glucosidase | 309 H2O + Beta-1,3/1,4-glucan (Barley, n=1500, Glc beta1->3,4 Glc) → 180 Beta-1,3/1,4-glucan (Barley, n=4, Glc beta1->3,4 Glc) + 130 Beta-1,3/1,4-glucan (Barley, n=6, Glc beta1->3,4 Glc) | extracellular space | - | WP_051963945.1 or WP_051964194.1 | -
Glucan hydrolysis by beta-1,4- and beta-1,3 glucosidase | 374 H2O + Beta-1,3/1,4-glucan (Barley, n=1500, Glc beta1->3,4 Glc) → 375 Beta-1,3/1,4-glucan (Barley, n=4, Glc beta1->3,4 Glc) | extracellular space | - | WP_051963945.1 or WP_051964194.1 | -

Genes: WP_034335517.1, WP_034343206.1, WP_051964824.1, WP_084571607.1, WP_051963945.1, WP_051964194.1

Subsystem: Glucan Metabolism